UMP biosynthesis via salvage pathway in Acetivibrio ethanolgignens

Class: Pyrimidine metabolism. Proteins placed by automatic annotation (unreviewed entries).

Sub-pathway: UMP from uracil
Step 1 of 1: uracil phosphoribosyltransferase (EC 2.4.2.9). Genes: upp (ASU35_13730, A0A0V8QC91)
  UMP + diphosphate = 5-phospho-alpha-D-ribose 1-diphosphate + uracil [RHEA:13017]

Sub-pathway: UMP from uridine
Step 1 of 1: uridine/cytidine kinase (EC 2.7.1.48). Genes: udk (ASU35_07040, A0A0V8QIV0)
  uridine + ATP = UMP + ADP + H(+) [RHEA:16825]
  cytidine + ATP = CMP + ADP + H(+) [RHEA:24674]
